MapMan bin: Amino acid metabolism > degradation
Species: Oropetium thomaeum
Database: MapMan bin assignment (PLAZA 5.0)
Identifier: 4.2
Parent bin: Amino acid metabolism
Child terms with annotated genes: Amino acid metabolism > degradation > arginine (4); Amino acid metabolism > degradation > gamma-aminobutyrate (GABA) (5); Amino acid metabolism > degradation > proline (2); Amino acid metabolism > degradation > lysine (5); Amino acid metabolism > degradation > threonine (2); Amino acid metabolism > degradation > cysteine (6); Amino acid metabolism > degradation > branched-chain amino acid (26); Amino acid metabolism > degradation > aromatic amino acid (17); Amino acid metabolism > degradation > methionine (1)

Amino acid metabolism > degradation > arginine (4):
Ot_Chr5_g03872 Ot_Chr1_g18293 Ot_Chr6_g23801 Ot_Chr1_g18328

Amino acid metabolism > degradation > gamma-aminobutyrate (GABA) (5):
Ot_Chr1_g18338 Ot_Chr3_g23986 Ot_Chr1_g02486 Ot_Chr9_g14001 Ot_Chr6_gn37048

Amino acid metabolism > degradation > proline (2):
Ot_Chr1_g22057, Ot_Chr5_g03678

Amino acid metabolism > degradation > lysine (5):
Ot_Chr2_gn33042, Ot_Chr1_gn30844, Ot_Chr7_g23053, Ot_Un142_g19943, Ot_Chr1_gn30641

Amino acid metabolism > degradation > threonine (2):
Ot_Chr6_g12108, Ot_Chr4_g08004

Amino acid metabolism > degradation > cysteine (6):
Ot_Chr1_g26887 Ot_Chr3_g22947 Ot_Chr10_g18209 Ot_Chr3_g11667 Ot_Chr3_g22946 Ot_Chr7_gn37617

Amino acid metabolism > degradation > branched-chain amino acid (26):
Ot_Chr2_gn32756 Ot_Chr7_g09545 Ot_Chr1_gn31560 Ot_Chr1_g20117 Ot_Chr3_g22248 Ot_Chr5_g26934 Ot_Un131_gn40078 Ot_Chr3_g22301 Ot_Chr5_gn36310 Ot_Chr3_g09647 Ot_Chr7_g23077 Ot_Chr1_g22051 Ot_Chr6_g26281 Ot_Chr10_g18203 Ot_Chr4_g24829 Ot_Chr2_gn32754 Ot_Chr2_g10783 Ot_Chr1_g21268 Ot_Chr9_g02294 Ot_Chr6_g20875 Ot_Chr6_gn36961 Ot_Chr2_g15593 Ot_Chr5_g15396 Ot_Chr1_g21616 Ot_Chr4_g26809
Ot_Chr4_g00590

Amino acid metabolism > degradation > aromatic amino acid (17):
Ot_Chr10_g16848, Ot_Chr1_g09255, Ot_Chr1_g09263, Ot_Chr1_g18491, Ot_Chr1_gn31154, Ot_Chr1_gn31671, Ot_Chr2_g06799, Ot_Chr2_gn32645, Ot_Chr2_gn32646, Ot_Chr2_gn32647, Ot_Chr3_g07286, Ot_Chr3_g12650, Ot_Chr5_g03497, Ot_Chr7_g13180, Ot_Chr9_g23339, Ot_Chr9_g23341, Ot_Chr9_gn39596

Amino acid metabolism > degradation > methionine (1):
Ot_Chr1_g21629
